# Histidine metabolism - Citrus x clementina (clementine)
KEGG pathway cic00340
Organism: Citrus x clementina (clementine) (Eukaryotes > Plants > Eudicots > Rue family)
Genes are placed on KEGG's reference pathway by orthology. The organism may not use every step.
Class: Metabolism > Amino acid metabolism

[Histidine biosynthesis, PRPP => histidine (module M00026, complete in this genome)]
1) 5-Phospho-alpha-D-ribose 1-diphosphate <=> 1-(5-Phospho-D-ribosyl)-ATP. 1-(5-Phospho-D-ribosyl)-ATP + Diphosphate <=> ATP + 5-Phospho-alpha-D-ribose 1-diphosphate (R01071, EC 2.4.2.17). Catalysed by ATP phosphoribosyltransferase: CICLE_v10004097mg.
2) 1-(5-Phospho-D-ribosyl)-ATP => Phosphoribosyl-AMP. 1-(5-Phospho-D-ribosyl)-ATP + H2O <=> Phosphoribosyl-AMP + Diphosphate (R04035, EC 3.6.1.31). Catalysed by phosphoribosyl-AMP cyclohydrolase / phosphoribosyl-ATP pyrophosphohydrolase: CICLE_v10005565mg.
3) Phosphoribosyl-AMP => 5-(5-Phospho-D-ribosylaminoformimino)-1-(5-phosphoribosyl)-imidazole-4-carboxamide. Phosphoribosyl-AMP + H2O <=> 5-(5-Phospho-D-ribosylaminoformimino)-1-(5-phosphoribosyl)-imidazole-4-carboxamide (R04037, EC 3.5.4.19). Catalysed by phosphoribosyl-AMP cyclohydrolase / phosphoribosyl-ATP pyrophosphohydrolase: CICLE_v10005565mg.
4) 5-(5-Phospho-D-ribosylaminoformimino)-1-(5-phosphoribosyl)-imidazole-4-carboxamide <=> N-(5'-Phospho-D-1'-ribulosylformimino)-5-amino-1-(5''-phospho-D-ribosyl)-4-imidazolecarboxamide (R04640, EC 5.3.1.16). Catalysed by phosphoribosylformimino-5-aminoimidazole carboxamide ribotide isomerase: CICLE_v10012240mg.
5) N-(5'-Phospho-D-1'-ribulosylformimino)-5-amino-1-(5''-phospho-D-ribosyl)-4-imidazolecarboxamide => D-erythro-1-(Imidazol-4-yl)glycerol 3-phosphate. N-(5'-Phospho-D-1'-ribulosylformimino)-5-amino-1-(5''-phospho-D-ribosyl)-4-imidazolecarboxamide + L-Glutamine <=> D-erythro-1-(Imidazol-4-yl)glycerol 3-phosphate + 1-(5'-Phosphoribosyl)-5-amino-4-imidazolecarboxamide + L-Glutamate (R04558, EC 4.3.2.10). Catalysed by imidazole glycerol-phosphate synthase: CICLE_v10007818mg.
6) D-erythro-1-(Imidazol-4-yl)glycerol 3-phosphate => 3-(Imidazol-4-yl)-2-oxopropyl phosphate. D-erythro-1-(Imidazol-4-yl)glycerol 3-phosphate <=> 3-(Imidazol-4-yl)-2-oxopropyl phosphate + H2O (R03457, EC 4.2.1.19). Catalysed by imidazoleglycerol-phosphate dehydratase: CICLE_v10005599mg.
7) 3-(Imidazol-4-yl)-2-oxopropyl phosphate <=> L-Histidinol phosphate. L-Histidinol phosphate + 2-Oxoglutarate <=> 3-(Imidazol-4-yl)-2-oxopropyl phosphate + L-Glutamate (R03243, EC 2.6.1.9). Catalysed by histidinol-phosphate aminotransferase: CICLE_v10001274mg.
8) L-Histidinol phosphate => L-Histidinol. L-Histidinol phosphate + H2O <=> L-Histidinol + Orthophosphate (R03013, EC 3.1.3.15). Catalysed by inositol-phosphate phosphatase / L-galactose 1-phosphate phosphatase / histidinol-phosphatase: CICLE_v10028779mg.
9) L-Histidinol => L-Histidinal. L-Histidinol + NAD+ <=> L-Histidinal + NADH + H+ (R03012, EC 1.1.1.23). Catalysed by histidinol dehydrogenase: CICLE_v10015058mg.
10) L-Histidinal => L-Histidine. L-Histidinal + H2O + NAD+ <=> L-Histidine + NADH + H+ (R01163, EC 1.1.1.23). Catalysed by histidinol dehydrogenase: CICLE_v10015058mg.

[Further reactions]
Imidazole-4-acetaldehyde => Imidazole-4-acetate. Imidazole-4-acetaldehyde + NAD+ + H2O <=> Imidazole-4-acetate + NADH + H+ (R04065, EC 1.2.1.3). Catalysed by aldehyde dehydrogenase (NAD+): CICLE_v10000776mg, CICLE_v10000949mg, CICLE_v10019638mg, CICLE_v10025492mg, CICLE_v10031155mg; aldehyde dehydrogenase family 7 member A1: CICLE_v10025411mg.
Carnosine => beta-Alanyl-N(pi)-methyl-L-histidine. S-Adenosyl-L-methionine + Carnosine <=> S-Adenosyl-L-homocysteine + beta-Alanyl-N(pi)-methyl-L-histidine (R02144, EC 2.1.1.22). Catalysed by carnosine N-methyltransferase: CICLE_v10011552mg.

[Compounds on the reference map, across all species]
L-Glutamate; 2-Oxoglutarate; L-Aspartate; 5-Phospho-alpha-D-ribose 1-diphosphate; L-Histidine; Carnosine; Histamine; N-Formimino-L-glutamate; Urocanate; L-Histidinol; N-Formyl-L-aspartate; N-Formyl-L-glutamate; L-Histidinol phosphate; N(pi)-Methyl-L-histidine; beta-Alanyl-N(pi)-methyl-L-histidine; 3-(Imidazol-4-yl)-2-oxopropyl phosphate; L-Histidinal; 1-(5-Phospho-D-ribosyl)-ATP; Phosphoribosyl-AMP; Imidazole-4-acetate; Imidazol-5-yl-pyruvate; N-Formimino-L-aspartate; 4-Imidazolone-5-propanoate; 1-(5-Phosphoribosyl)imidazole-4-acetate; D-erythro-1-(Imidazol-4-yl)glycerol 3-phosphate; 1-(5'-Phosphoribosyl)-5-amino-4-imidazolecarboxamide; 5-(5-Phospho-D-ribosylaminoformimino)-1-(5-phosphoribosyl)-imidazole-4-carboxamide; N-(5'-Phospho-D-1'-ribulosylformimino)-5-amino-1-(5''-phospho-D-ribosyl)-4-imidazolecarboxamide; N-Methylhistamine; Imidazole-4-acetaldehyde; (1-Ribosylimidazole)-4-acetate; 4-Imidazolone-5-acetate; 4-(beta-Acetylaminoethyl)imidazole; Hydantoin-5-propionate; Imidazole lactate; Ergothioneine; Thiourocanic acid; 4-Oxoglutaramate; Hercynine; Methylimidazole acetaldehyde; Methylimidazoleacetic acid; N-Carbamyl-L-glutamate; Isoglutamine; Formylisoglutamine; Dihydrourocanate; S-(Hercyn-2-yl)-L-cysteine S-oxide; gamma-L-Glutamyl-S-(hercyn-2-yl)-L-cysteine S-oxide

[Modules complete in this genome]
Histidine biosynthesis, PRPP => histidine (M00026)

[Related pathways]
Pentose phosphate pathway; Purine metabolism; Alanine, aspartate and glutamate metabolism
